UMP biosynthesis via salvage pathway in Paenibacillus antri

Class: Pyrimidine metabolism. Proteins placed by automatic annotation (unreviewed entries).

Sub-pathway: UMP from uracil
Step 1 of 1: uracil phosphoribosyltransferase (EC 2.4.2.9). Genes: upp (FE782_19300, A0A5R9GCY2)
  UMP + diphosphate = 5-phospho-alpha-D-ribose 1-diphosphate + uracil [RHEA:13017]

Sub-pathway: UMP from uridine
Step 1 of 1: uridine/cytidine kinase (EC 2.7.1.48). Genes: udk (FE782_25795, A0A5R9G952)
  cytidine + ATP = CMP + ADP + H(+) [RHEA:24674]
  uridine + ATP = UMP + ADP + H(+) [RHEA:16825]
